Organism: Selaginella moellendorffii. Proteins placed by automatic annotation (unreviewed entries).

Sub-pathway: acetyl-CoA from acetate
Step 1 of 2: acetate kinase (EC 2.7.2.1). Genes: SELMODRAFT_92330 (D8REZ0), SELMODRAFT_420799 (D8SD58)
  acetate + ATP = acetyl phosphate + ADP [RHEA:11352]

Pathway: acetyl-CoA biosynthesis (metabolic intermediate biosynthesis) in Selaginella moellendorffii.
